Regulon: WRKY62 targets
Species: Arabidopsis thaliana
Database: PlantRegMap
Transcription factor gene: AT5G01900

Targets with a motif in open or footprinted chromatin (351):
AT2G28770, AT3G50130, AT4G01740, ORP1A, AT1G34360, AT5G51520, AT4G27745, GATL3, ADF4, CKB3, SCL1, AT2G37230, AT1G50410, AT5G44090, AT1G60420, AT4G33760, AT3G50790, ACHT5, OTP81, SULTR1;2, AT5G54780, AT3G58200, AT2G23960, RLP2, AT4G34750,
KT1, SUR1, MYB3R-3, AT3G17780, PHT1;4, AT2G30032, AT4G21920, PP2-B13, AT5G18920, AT4G08460, AT5G40510, RPS2, LYK5, AT5G37070, AT5G32450, PLC9, PSD2, PP2C5, AT2G33710, AT3G02650, AT5G38100, AT5G56350, AT1G03370, GCL2, AT3G32030,
AT1G68526, GATL6, AT2G25250, AT1G09176, AT1G74440, AT4G35905, AT1G61480, CYCD3;3, AT3G10750, DIN2, ACC2, AT1G30550, AT1G06135, AT4G19520, NSL1, AT1G80290, AT5G62910, AT3G13610, AT5G67350, AT4G05090, AT1G69150, UBP20, AT5G55040, AT4G37480, AT2G04115,
AT5G23520, AT3G03610, AT4G24160, AIR12, MYB102, AT5G01670, AT2G40995, HB20, AT5G03610, CYP72A14, AT3G11395, AT5G07090, EDL3, ARP4A, LUL3, AT4G13955, VAMP725, AT1G59865, KUP7, AT5G66530, PUB14, ROT3, JAC1, AT5G05400, PROPEP4,
AT5G40250, AT5G10460, AT4G22630, AT4G28460, PUP10, AT1G17330, AIM1, TRX2, AT3G50400, HB22, AT4G25320, AT4G38552, AT1G10652, iPGAM2, AT1G53660, AT1G51820, AT1G59570, SAE1A, AT1G01980, AT5G62260, ATSAC1B, HAT22, AT3G56250, AT5G11325, PTAC3,
AT1G22490, CHX16, AT1G51823, SOT12, AT1G34040, AT2G38630, AT2G30560, CML37, AT1G22810, ENGase85B, AT4G29735, AT1G14230, DXPS1, AT2G43630, TAC1, AT1G14260, AT3G55690, AT1G07870, AT1G61750, PLDBETA2, WAK4, GUS3, PK1, AT1G62190, AT3G13880,
SQD1, AT3G04220, AT1G72120, MPK2, AT5G19300, AT1G77370, AT5G48657, CXXS1, AT2G40113, AT1G71015, AT3G26616, SR1, NTMC2T6.2, CAT6, KOR2, AT5G14430, PAO4, AT1G03560, AT5G22390, KEA6, AT1G09245, CYCA2;3, AT5G38990, AT3G16175, SIGA,
AT1G01440, AT3G63070, ATB' GAMMA, PAP7, AT4G38140, AT2G47890, HOS3-1, TSD2, DEG10, AT1G22040, GONST4, AT2G18200, AT2G47820, SOL1, AT4G01735, CAD1, RHC2A, AT1G70185, YLS9, AT3G04732, AT4G02055, ERF1-3, CCP3, AGD8, AT3G46170,
AT1G80130, TPS9, AT-HSFA7B, SCP2, AT5G20030, AT1G67540, AT2G02960, AT5G23690, AT4G28290, AT1G14340, AT1G14455, AT2G26470, AT1G59910, AT1G60970, AT2G23450, PRP40C, AT3G21351, PRA1.A3, ZIP1, AT1G19240, MKK2, TT12, AT3G22845, CYP59, AT1G65820,
AT1G14225, AT5G12300, AT3G13594, AT3G13040, SYP73, EMB2766, PROPEP3, MPK17, AT1G54420, AT4G33100, MYB12, AT3G62200, AT1G67620, AT2G20150, AT1G27020, AT4G31480, AT3G55470, AT5G15740, AT1G53200, AT2G26370, AT1G69480, HAT9, AT1G23710, BAM7, AT4G32000,
AT5G56610, ABCB27, AT2G41790, ELF5A-1, AT2G21230, AT1G10180, AT4G01780, SLAH4, AT4G38560, MIR158a, AT4G22640, PSY1R, AT5G59170, AT1G77815, SMO2-1, AT3G16310, PAPS2, AT1G61490, AT1G74840, AT5G47700, STP7, AT1G64850, WAKL2, MIM, AT3G04230,
HEME1, AT3G52950, VSR5, AT3G54100, APPR6, HYD1, AT2G17723, UVR8, LHT7, AT5G49760, AT1G77290, AT3G01580, VPS60.1, GLIP4, AT4G20006, AT2G20760, AT5G38780, AT1G68630, AT1G73900, AT2G43620, AT3G05830, AT4G33910, AT1G09370, AT1G35190, AT1G11820,
MYB80, AT1G15530, AT5G21090, AT4G12270, HSP23.6-MITO, AGP3, AT1G20370, AT4G25090, ARF2, AAPT1, AT5G13890, WDR5b, AT2G25870, AT5G11910, NRPB12, MPK15, AT5G59540, AT2G39725, RAP2.6, AT1G11320, AT1G27695, AT1G34420, AT5G01250, MYB1, AT5G48290,
URE, AT1G53710, ADF2, AT5G58720, AT1G76440, AT1G74780, GSTU8, AT1G28250, AT5G16110, AT1G08210, AT2G22760, AT4G20362, MSS1, RALFL31, AT1G21730, AT3G01590, ATL63, AT1G72125, NDB2, AT1G61370, AT2G25355, AT1G73890, AT1G20040, AT1G55270, AT1G26650,
AT5G23405
